Purine metabolism in unclassified Clostridiales Family XIII. Incertae Sedis (metagenomic species pangenome msp_0773)
Subsystem of Gut microbiome atlas model msp_0773, a genome-scale metabolic model of unclassified Clostridiales Family XIII. Incertae Sedis (metagenomic species pangenome msp_0773). It holds 50 reactions.
The model file names no subsystems; reactions are grouped by the subsystem or pathway that their identifiers have in BiGG, VMH, KEGG or MetaCyc, so a group may be only a fragment of its pathway.

reaction | equation | compartment | EC | gene rule | PMID
rxn00062: ATP phosphohydrolase (protein-secreting) | H2O + ATP => ADP + Phosphate + H+ | cytosol | 3.6.1.3, 3.6.1.5, 3.6.1.8, 3.6.1.15, 3.6.3.1, 3.6.3.2, 3.6.3.3, 3.6.3.4, 3.6.3.5, 3.6.3.6, 3.6.3.7, 3.6.3.8, 3.6.3.9, 3.6.3.10, 3.6.3.11, 3.6.3.12, 3.6.3.14, 3.6.3.15, 3.6.3.16, 3.6.3.17, 3.6.3.18, 3.6.3.19, 3.6.3.20, 3.6.3.21, 3.6.3.22, 3.6.3.23, 3.6.3.24, 3.6.3.25, 3.6.3.26, 3.6.3.27, 3.6.3.28, 3.6.3.29, 3.6.3.30, 3.6.3.31, 3.6.3.32, 3.6.3.33, 3.6.3.34, 3.6.3.35, 3.6.3.36, 3.6.3.37, 3.6.3.38, 3.6.3.39, 3.6.3.40, 3.6.3.41, 3.6.3.42, 3.6.3.43, 3.6.3.44, 3.6.3.46, 3.6.3.47, 3.6.3.48, 3.6.3.49, 3.6.3.50, 3.6.3.51, 3.6.3.52, 3.6.3.53, 3.6.4.1, 3.6.4.2, 3.6.4.3, 3.6.4.4, 3.6.4.5, 3.6.4.6, 3.6.4.7, 3.6.4.8, 3.6.4.9, 3.6.4.10, 3.6.4.11, 3.6.1.- | - | -
rxn00065: ATP pyrophosphate-lyase (cyclizing) | ATP => PPi + cAMP | cytosol | 4.6.1.1 | - | -
rxn00114: ATP:carbamate phosphotransferase | ATP + CO2 + NH3 <=> ADP + H+ + Carbamoylphosphate | cytosol | 2.7.2.2 | - | -
rxn00131: AMP phosphoribohydrolase | H2O + AMP <=> ribose-5-phosphate + Adenine | cytosol | 3.2.2.4 | - | -
rxn00139: AMP:pyrophosphate phosphoribosyltransferase | PRPP + Adenine => PPi + AMP | cytosol | 2.4.2.7, 2.4.2.8 | - | -
rxn01138: Adenosine:orthophosphate ribosyltransferase | Phosphate + H+ + Adenosine <=> Adenine + Ribose 1-phosphate | cytosol | 2.4.2.1 | - | -
rxn01859: Deoxyadenosine:orthophosphate ribosyltransferase | Phosphate + H+ + Deoxyadenosine <=> Adenine + deoxyribose-1-phosphate | cytosol | 2.4.2.1, 2.4.2.4 | - | -
rxn01446: Deoxyguanosine:orthophosphate ribosyltransferase | Phosphate + H+ + Deoxyguanosine <=> Guanine + deoxyribose-1-phosphate | cytosol | 2.4.2.1, 2.4.2.4 | - | -
rxn00915: GMP:pyrophosphate phosphoribosyltransferase | PRPP + Guanine => PPi + GMP | cytosol | 2.4.2.7, 2.4.2.8, 2.4.2.22 | - | -
rxn00239: ATP:(d)GMP phosphotransferase | ATP + GMP <=> ADP + GDP | cytosol | 2.7.4.8 | - | -
rxn00913: Guanosine 5'-monophosphate phosphohydrolase | H2O + GMP => Phosphate + H+ + Guanosine | cytosol | 3.1.3.5, 3.1.3.5 | - | -
rxn01548: guanosine:orthophosphate ribosyltransferase | Phosphate + H+ + Guanosine <=> Guanine + Ribose 1-phosphate | cytosol | 2.4.2.1, 2.4.2.15 | - | -
rxn01358: inosine:orthophosphate ribosyltransferase | Phosphate + H+ + Inosine <=> HYXN + Ribose 1-phosphate | cytosol | 2.4.2.1, 2.4.2.15 | - | -
rxn00836: IMP:pyrophosphate phosphoribosyltransferase | PRPP + HYXN => PPi + IMP | cytosol | 2.4.2.8 | - | -
rxn00831: Inosine 5'-monophosphate phosphohydrolase | H2O + IMP => Phosphate + H+ + Inosine | cytosol | 3.1.3.5, 3.1.3.5 | - | -
rxn00832: IMP 1,2-hydrolase (decyclizing) | H2O + IMP <=> FAICAR | cytosol | 3.5.4.10 | - | -
rxn00834: IMP:NAD+ oxidoreductase | H2O + NAD + IMP <=> NADH + H+ + XMP | cytosol | 1.1.1.205 | - | -
rxn00916: Xanthosine-5'-phosphate:ammonia ligase (AMP-forming) | ATP + NH3 + XMP <=> PPi + AMP + H+ + GMP | cytosol | 6.3.4.1, 6.3.5.2 | - | -
rxn00917: Xanthosine-5'-phosphate:L-glutamine amido-ligase (AMP-forming) | H2O + ATP + L-Glutamine + XMP => PPi + AMP + L-Glutamate + H+ + GMP | cytosol | 6.3.5.2 | - | -
rxn01961: Xanthosine 5'-phosphate phosphohydrolase | H2O + XMP => Phosphate + H+ + Xanthosine | cytosol | 3.1.3.5, 3.1.3.5 | - | -
rxn01649: Xanthosine:orthophosphate ribosyltransferase | Phosphate + H+ + Xanthosine <=> XAN + Ribose 1-phosphate | cytosol | 2.4.2.1 | - | -
rxn01544: XMP:pyrophosphate phosphoribosyltransferase | PRPP + XAN => PPi + XMP | cytosol | 2.4.2.22, 2.4.2.8 | - | -
rxn00838: IMP:L-aspartate ligase (GDP-forming) | GTP + L-Aspartate + IMP <=> Phosphate + GDP + 2 H+ + Adenylosuccinate | cytosol | 6.3.4.4 | - | -
rxn00800: N6-(1,2-Dicarboxyethyl)AMP AMP-lyase | Adenylosuccinate <=> AMP + Fumarate | cytosol | 4.3.2.2 | - | -
rxn03136: 1-(5'-Phosphoribosyl)-5-amino-4-(N-succinocarboxamide)-imidazole | SAICAR <=> Fumarate + AICAR | cytosol | 4.3.2.2 | - | -
rxn03137: 10-Formyltetrahydrofolate:5'-phosphoribosyl-5-amino-4- | 10-Formyltetrahydrofolate + AICAR => Tetrahydrofolate + FAICAR | cytosol | 2.1.2.3 | - | -
rxn01985: Deoxyinosine:orthophosphate ribosyltransferase | Phosphate + H+ + Deoxyinosine <=> HYXN + deoxyribose-1-phosphate | cytosol | 2.4.2.1, 2.4.2.4 | - | -
rxn00132: Adenosine 5'-monophosphate phosphohydrolase | H2O + AMP => Phosphate + H+ + Adenosine | cytosol | 3.1.3.5, 3.1.3.5 | - | -
rxn00301: Guanosine 5'-triphosphate pyrophosphohydrolase | H2O + GTP => PPi + GMP | cytosol | 3.6.1.8, 3.6.1.19 | - | -
rxn00303: ATP:GTP 3'-pyrophosphotransferase | ATP + GTP => AMP + Guanosine 5'-triphosphate,3'-diphosphate | cytosol | 2.7.6.5 | - | -
rxn00304: GTP:pyruvate O2-phosphotransferase | GDP + Phosphoenolpyruvate => Pyruvate + GTP | cytosol | 2.7.1.40 | - | -
rxn00307: GTP pyrophosphate-lyase (cyclizing) | GTP => PPi + cGMP | cytosol | 4.6.1.1, 4.6.1.2 | - | -
rxn00514: Inosine 5'-triphosphate pyrophosphohydrolase | H2O + ITP => PPi + IMP | cytosol | 3.6.1.8, 3.6.1.19 | - | -
rxn00775: ADPribose ribophosphohydrolase | H2O + ADPribose => AMP + ribose-5-phosphate | cytosol | 3.6.1.13 | - | -
rxn00790: 5-Phosphoribosylamine:pyrophosphate phosphoribosyltransferase | H2O + L-Glutamine + PRPP => PPi + L-Glutamate + 5-Phosphoribosylamine | cytosol | 2.4.2.14 | - | -
rxn02895: 5-Phospho-D-ribosylamine:glycine ligase (ADP-forming) | ATP + Glycine + 5-Phosphoribosylamine => ADP + Phosphate + H+ + GAR | cytosol | 6.3.4.13 | - | -
rxn03004: 10-Formyltetrahydrofolate:5'-phosphoribosylglycinamide | 10-Formyltetrahydrofolate + GAR => H+ + Tetrahydrofolate + N-Formyl-GAR | cytosol | 2.1.2.2 | - | -
rxn03084: 5'-Phosphoribosylformylglycinamide:L-glutamine amido-ligase | H2O + ATP + L-Glutamine + N-Formyl-GAR => ADP + Phosphate + L-Glutamate + H+ + 5'-Phosphoribosylformylglycinamidine | cytosol | 6.3.5.3 | - | -
rxn02937: 2-(Formamido)-N1-(5-phosphoribosyl)acetamidine cyclo-ligase | ATP + 5'-Phosphoribosylformylglycinamidine <=> ADP + Phosphate + H+ + AIR | cytosol | 6.3.3.1 | - | -
rxn01747: allantoate amidinohydrolase (decarboxylating) | H2O + 2 H+ + Allantoate => CO2 + NH3 + Ureidoglycine | cytosol | 3.5.3.9 | - | -
rxn01962: XTP pyrophosphohydrolase | H2O + XTP => PPi + XMP | cytosol | 3.6.1.19 | - | -
rxn02518: 2'-Deoxyinosine-5'-triphosphate pyrophosphohydrolase | H2O + dITP => PPi + dIMP | cytosol | 3.6.1.19 | - | -
rxn03039: 1-(5'-Phosphoribosyl)-5-amino-4-imidazolecarboxamide:pyrophosphate | PRPP + 5-Amino-4-imidazolecarboxyamide => PPi + AICAR | cytosol | 2.4.2.7 | - | -
rxn03147: 1-(5-Phosphoribosyl)-5-amino-4-carboxyimidazole:L-aspartate ligase | ATP + L-Aspartate + 5'-Phosphoribosyl-4-carboxy-5-aminoimidazole => ADP + Phosphate + 2 H+ + SAICAR | cytosol | 6.3.2.6 | - | -
rxn05234: Ribonucleotide reductase: GTP | GTP + trdrd => H2O + dGTP + trdox | cytosol | 1.17.4.2 | - | -
rxn01351: 2'-Deoxyguanosine 5'-triphosphate pyrophosphohydrolase | H2O + dGTP => PPi + dGMP | cytosol | 3.6.1.19 | - | -
rxn01445: 2'-Deoxyguanosine 5'-monophosphate phosphohydrolase | H2O + dGMP => Phosphate + H+ + Deoxyguanosine | cytosol | 3.1.3.5, 3.1.3.5 | - | -
rxn01352: dGTP triphosphohydrolase | H+ + Deoxyguanosine + Triphosphate => H2O + dGTP | cytosol | 3.1.5.1 | - | -
rxn01509: ATP:(d)GMP phosphotransferase | ATP + dGMP <=> ADP + dGDP | cytosol | 2.7.4.12, 2.7.4.8 | - | -
rxn01354: dATP:pyruvate O2-phosphotransferase | Phosphoenolpyruvate + dGDP => Pyruvate + dGTP | cytosol | 2.7.1.40 | - | -